A KEGG organism pathway
Organism: Marinobacter psychrophilus (Prokaryotes > Bacteria > other Gammaproteobacteria > Marinobacter)
The steps and any description are KEGG's general ones. This genome's genes are matched to them by orthology.

Genes:
- ABA45_05470: transcription-repair coupling factor [K03723; EC 5.6.2.4]
- ABA45_03340: excinuclease ABC subunit
- ABA45_07225: excinuclease ABC subunit
- uvrC (ABA45_08610): excinuclease ABC subunit [K03703]

Name of this pathway: Nucleotide excision repair - Marinobacter psychrophilus
KEGG pathway mpq03420
Class: Genetic Information Processing > Replication and repair
